Pyridoxine 5'-phosphate biosynthesis in Dulcicalothrix desertica PCC 7102

Class: Cofactor biosynthesis. Proteins placed by automatic annotation (unreviewed entries).

Sub-pathway: pyridoxine 5'-phosphate from D-erythrose 4-phosphate
Step 4 of 5: 4-hydroxythreonine-4-phosphate dehydrogenase (EC 1.1.1.262). Genes: pdxA (DSM106972_018710, A0A433VNH8)
  4-(phosphooxy)-L-threonine + NAD(+) = 3-amino-2-oxopropyl phosphate + CO2 + NADH [RHEA:32275]
Step 5 of 5: pyridoxine 5'-phosphate synthase (EC 2.6.99.2). Genes: pdxJ (DSM106972_012730, A0A3S1CKG1)
  3-amino-2-oxopropyl phosphate + 1-deoxy-D-xylulose 5-phosphate = pyridoxine 5'-phosphate + phosphate + 2 H2O + H(+) [RHEA:15265]
